Fatty acid metabolism in Tupaia belangeri chinensis

Class: Lipid metabolism. Proteins placed by automatic annotation (unreviewed entries).

Member: unspecific monooxygenase (EC 1.14.14.1). Genes: TREES_T100016941 (L9KWZ7)
  an organic molecule + reduced [NADPH--hemoprotein reductase] + O2 = an alcohol + oxidized [NADPH--hemoprotein reductase] + H2O + H(+) [RHEA:17149]
  (5Z,8Z,11Z,14Z,17Z)-eicosapentaenoate + reduced [NADPH--hemoprotein reductase] + O2 = 19-hydroxy-(5Z,8Z,11Z,14Z,17Z)-eicosapentaenoate + oxidized [NADPH--hemoprotein reductase] + H2O + H(+) [RHEA:39787]
  (5Z,8Z,11Z)-eicosatrienoate + reduced [NADPH--hemoprotein reductase] + O2 = 19-hydroxy-(5Z,8Z,11Z)-eicosatrienoate + oxidized [NADPH--hemoprotein reductase] + H2O + H(+) [RHEA:50076]
  dodecanoate + reduced [NADPH--hemoprotein reductase] + O2 = 11-hydroxydodecanoate + oxidized [NADPH--hemoprotein reductase] + H2O + H(+) [RHEA:39751]
  (4Z,7Z,10Z,13Z,16Z,19Z)-docosahexaenoate + reduced [NADPH--hemoprotein reductase] + O2 = 21-hydroxy-(4Z,7Z,10Z,13Z,16Z,19Z)-docosahexaenoate + oxidized [NADPH--hemoprotein reductase] + H2O + H(+) [RHEA:50088]
  tetradecanoate + reduced [NADPH--hemoprotein reductase] + O2 = 13-hydroxytetradecanoate + oxidized [NADPH--hemoprotein reductase] + H2O + H(+) [RHEA:50096]
Member. Genes: TREES_T100006369 (L9L3P8), TREES_T100019305 (L9L4Y2)
  butanoyl-CoA + H2O = butanoate + CoA + H(+) [RHEA:40111]
Other members. Genes: TREES_T100008558 (L9L9R0)
